Glyoxylate and dicarboxylate metabolism in Marinobacterium georgiense DSM 11526
Subsystem of EMBL GEMs Marinobacterium georgiense DSM 11526, a genome-scale metabolic model of Marinobacterium georgiense DSM 11526. It holds 5 reactions and 6 genes.
The model file names no subsystems; reactions are grouped by the subsystem or pathway that their identifiers have in BiGG, VMH, KEGG or MetaCyc, so a group may be only a fragment of its pathway.

- Glycolate + O2 => Glyoxylate + Hydrogen peroxide in the cytosol. Glycolate oxidase (EC 1.1.3.15), encoded by WP_091824548.1.
- Glyoxylate + H2O + NAD+ => 2 H+ + NADH + Oxalate in the cytosol. Glyoxylate oxidase, encoded by WP_091826206.1 or WP_091826663.1.
- Glyoxylate + H2O + O2 => H+ + Hydrogen peroxide + Oxalate in the cytosol. Glyoxylate dehydrogenase (EC 1.2.3.5), encoded by WP_091821445.1.
- Glyoxylate + L-Serine <=> Glycine + Hydroxypyruvate in the cytosol. Serine-glyoxilate aminotransferase (EC 2.6.1.45), encoded by WP_091828217.1.
- Glycine + H2O + O2 => Glyoxylate + Hydrogen peroxide + Ammonium in the cytosol. Glycine oxidase (EC 1.4.3.19, 1.4.3.3), encoded by WP_091828213.1.